# Vesicle trafficking > post-Golgi trafficking > vesicle tethering > RAB-GTPase membrane association > RAB-GDI displacement factor (GDF) activities > A-class Rab-GDF protein

Organism: Lupinus albus
Source: MapMan bin assignment (PLAZA 5.0)

Genes assigned to this bin (2):
- Lalb_Chr07g0193111
- Lalb_Chr12g0209481

Identifier: 22.3.4.4.3.1
Parent bin: Vesicle trafficking > post-Golgi trafficking > vesicle tethering > RAB-GTPase membrane association > RAB-GDI displacement factor (GDF) activities
